A KEGG organism pathway
Organism: Mycobacterium vicinigordonae (Prokaryotes > Bacteria > Actinomycetota > Mycobacterium)
Derived from the reference map by orthology, which does not show that the pathway is active here.

Reaction sequence 1
(1) beta-D-Glucose 6-phosphate => D-Glucono-1,5-lactone 6-phosphate. beta-D-Glucose 6-phosphate + NADP+ <=> D-Glucono-1,5-lactone 6-phosphate + NADPH + H+ (R02736, EC 1.1.1.363, 1.1.1.49). Catalysed by glucose-6-phosphate 1-dehydrogenase: H0P51_12230, zwf (H0P51_15615). Alternatively: beta-D-Glucose 6-phosphate + NAD+ <=> D-Glucono-1,5-lactone 6-phosphate + NADH + H+ (R10907, EC 1.1.1.363). Catalysed by glucose-6-phosphate 1-dehydrogenase: H0P51_12230, zwf.
(2) D-Glucono-1,5-lactone 6-phosphate => 6-Phospho-D-gluconate. D-Glucono-1,5-lactone 6-phosphate + H2O <=> 6-Phospho-D-gluconate (R02035, EC 3.1.1.31). Catalysed by 6-phosphogluconolactonase: pgl (H0P51_12220).
(3) 6-Phospho-D-gluconate => D-Ribulose 5-phosphate. 6-Phospho-D-gluconate + NADP+ <=> D-Ribulose 5-phosphate + CO2 + NADPH + H+ (R01528, EC 1.1.1.44). Catalysed by 6-phosphogluconate dehydrogenase: gndA (H0P51_14755), gnd (H0P51_22160). Alternatively: 6-Phospho-D-gluconate + NAD+ <=> D-Ribulose 5-phosphate + CO2 + NADH + H+ (R10221, EC 1.1.1.343). Catalysed by 6-phosphogluconate dehydrogenase: gndA, gnd.
(4) D-Ribulose 5-phosphate <=> D-Xylulose 5-phosphate (R01529, EC 5.1.3.1). Catalysed by ribulose-phosphate 3-epimerase: rpe (H0P51_12050).
(5) From the product of step 3: D-Ribulose 5-phosphate <=> D-Ribose 5-phosphate. D-Ribose 5-phosphate <=> D-Ribulose 5-phosphate (R01056, EC 5.3.1.6). Catalysed by ribose 5-phosphate isomerase B: H0P51_19165.
(6) D-Ribose 5-phosphate + D-Xylulose 5-phosphate <=> Sedoheptulose 7-phosphate + D-Glyceraldehyde 3-phosphate. Sedoheptulose 7-phosphate + D-Glyceraldehyde 3-phosphate <=> D-Ribose 5-phosphate + D-Xylulose 5-phosphate (R01641, EC 2.2.1.1). Catalysed by transketolase: H0P51_12240.
(7) Sedoheptulose 7-phosphate + D-Glyceraldehyde 3-phosphate <=> D-Erythrose 4-phosphate + D-Fructose 6-phosphate (R08575, EC 2.2.1.2). Catalysed by transaldolase: tal (H0P51_12235).
(8) D-Erythrose 4-phosphate + D-Xylulose 5-phosphate <=> D-Fructose 6-phosphate + D-Glyceraldehyde 3-phosphate. D-Fructose 6-phosphate + D-Glyceraldehyde 3-phosphate <=> D-Erythrose 4-phosphate + D-Xylulose 5-phosphate (R01067, EC 2.2.1.1). Catalysed by transketolase: H0P51_12240.
(9) D-Fructose 6-phosphate <=> alpha-D-Glucose 6-phosphate. alpha-D-Glucose 6-phosphate <=> D-Fructose 6-phosphate (R13199, EC 5.3.1.9). Catalysed by glucose-6-phosphate isomerase: pgi (H0P51_23405).
(10) alpha-D-Glucose 6-phosphate <=> beta-D-Glucose 6-phosphate (R02739, EC 5.3.1.9). Catalysed by glucose-6-phosphate isomerase: pgi.

Reaction sequence 2 (genes listed for only part of it)
(1) D-Ribulose 5-phosphate + Formaldehyde <=> D-arabino-Hex-3-ulose 6-phosphate. Reaction R05338. No gene is listed for this step.
(2) D-arabino-Hex-3-ulose 6-phosphate <=> D-Fructose 6-phosphate. Reaction R05339. No gene is listed for this step.
(3) D-Fructose 6-phosphate => D-Fructose 1,6-bisphosphate. ATP + D-Fructose 6-phosphate <=> ADP + D-Fructose 1,6-bisphosphate (R00756, EC 2.7.1.11). Catalysed by 6-phosphofructokinase 2: H0P51_17770; ATP-dependent phosphofructokinase / diphosphate-dependent phosphofructokinase: H0P51_09320.
(4) D-Fructose 1,6-bisphosphate <=> D-Glyceraldehyde 3-phosphate. D-Fructose 1,6-bisphosphate <=> Glycerone phosphate + D-Glyceraldehyde 3-phosphate (R01068, EC 4.1.2.13). Catalysed by fructose-bisphosphate aldolase, class II: fbaA (H0P51_03495).

Further reactions
- D-Ribose 5-phosphate <=> 5-Phospho-alpha-D-ribose 1-diphosphate. ATP + D-Ribose 5-phosphate <=> AMP + 5-Phospho-alpha-D-ribose 1-diphosphate (R01049, EC 2.7.6.1). Catalysed by ribose-phosphate pyrophosphokinase: H0P51_22845.
- D-Xylulose 5-phosphate => D-Glyceraldehyde 3-phosphate. D-Xylulose 5-phosphate + Orthophosphate <=> Acetyl phosphate + D-Glyceraldehyde 3-phosphate + H2O (R01621, EC 4.1.2.9). Catalysed by xylulose-5-phosphate/fructose-6-phosphate phosphoketolase: H0P51_14830.
- D-Fructose 6-phosphate <=> D-Fructose 1,6-bisphosphate. Diphosphate + D-Fructose 6-phosphate <=> Orthophosphate + D-Fructose 1,6-bisphosphate (R00764, EC 2.7.1.90). Catalysed by ATP-dependent phosphofructokinase / diphosphate-dependent phosphofructokinase: H0P51_09320.
- D-Fructose 1,6-bisphosphate => D-Fructose 6-phosphate. D-Fructose 1,6-bisphosphate + H2O <=> D-Fructose 6-phosphate + Orthophosphate (R00762, EC 3.1.3.11). Catalysed by fructose-1,6-bisphosphatase II: glpX (H0P51_22265); fructose-bisphosphatase: H0P51_06685.
- alpha-D-Glucose 6-phosphate <=> beta-D-Fructose 6-phosphate (R02740, EC 5.3.1.9). Catalysed by glucose-6-phosphate isomerase: pgi.
- D-Gluconic acid => 6-Phospho-D-gluconate. ATP + D-Gluconic acid <=> ADP + 6-Phospho-D-gluconate (R01737, EC 2.7.1.12). Catalysed by gluconokinase: H0P51_16250.
- D-Glucono-1,5-lactone => D-Gluconic acid. D-Glucono-1,5-lactone + H2O <=> D-Gluconic acid (R01519, EC 3.1.1.17). Catalysed by gluconolactonase: H0P51_08470.
- D-Ribose <=> D-Ribose 5-phosphate. ATP + D-Ribose <=> ADP + D-Ribose 5-phosphate (R01051, EC 2.7.1.15). Catalysed by ribokinase: H0P51_19010.
- alpha-D-Ribose 1-phosphate <=> D-Ribose 5-phosphate (R01057, EC 5.4.2.2). Catalysed by phosphoglucomutase: H0P51_08030.
- 2-Deoxy-D-ribose 5-phosphate <=> D-Glyceraldehyde 3-phosphate. 2-Deoxy-D-ribose 5-phosphate <=> D-Glyceraldehyde 3-phosphate + Acetaldehyde (R01066, EC 4.1.2.4). Catalysed by deoxyribose-phosphate aldolase: H0P51_04095.
- Deoxyribose <=> 2-Deoxy-D-ribose 5-phosphate. 2-Deoxy-D-ribose 5-phosphate + ADP <=> Deoxyribose + ATP (R02750, EC 2.7.1.15). Catalysed by ribokinase: H0P51_19010.

Name of this pathway: Pentose phosphate pathway - Mycobacterium vicinigordonae
KEGG pathway mgor00030
Class: Metabolism > Carbohydrate metabolism

Modules complete in this genome
- Pentose phosphate pathway (Pentose phosphate cycle) (M00004)
- PRPP biosynthesis, ribose-5P => PRPP (M00005)
- Pentose phosphate pathway, oxidative phase, glucose-6P => ribulose-5P (M00006)
- Pentose phosphate pathway, non-oxidative phase, fructose-6P => ribose-5P (M00007)
